Pathway: translation elongation pathway
Species: Pan paniscus
Database: Rat Genome Database Pathway Ontology annotations
Description: Translation elongation involves sampling of aminoacyl-tRNAs until a cognate tRNA is found followed by peptidyl transfer and translocation reactions. The iterative step continues until a stop codon is read or other events stall the ribosome.
Identifier: PW:0000581
Parent terms: part of translation pathway
Evidence codes: ISO sequence orthology

Genes annotated directly (3):
- EEF1B2 (eukaryotic translation elongation factor 1 beta 2): ISO PMID:22751155
- EEF1A1 (eukaryotic translation elongation factor 1 alpha 1): ISO PMID:23746255
- EEF2 (eukaryotic translation elongation factor 2): ISO PMID:23746255
